Organism: Pseudolysobacter antarcticus. Proteins placed by automatic annotation (unreviewed entries).

Sub-pathway: CoA from (R)-pantothenate
Step 1 of 5: pantothenate kinase (EC 2.7.1.33). Genes: coaX (ELE36_03345, A0A411HG80)
  (R)-pantothenate + ATP = (R)-4'-phosphopantothenate + ADP + H(+) [RHEA:16373]
Step 3 of 5: phosphopantothenoylcysteine decarboxylase (EC 4.1.1.36); phosphopantothenate--cysteine ligase (CTP) (EC 6.3.2.5). Genes: coaBC (ELE36_01410, A0A411HF80)
  N-[(R)-4-phosphopantothenoyl]-L-cysteine + H(+) = (R)-4'-phosphopantetheine + CO2 [RHEA:16793]
  (R)-4'-phosphopantothenate + L-cysteine + CTP = N-[(R)-4-phosphopantothenoyl]-L-cysteine + CMP + diphosphate + H(+) [RHEA:19397]
Step 4 of 5: pantetheine-phosphate adenylyltransferase (EC 2.7.7.3). Genes: coaD (ELE36_15735, A0A411HMD7)
  (R)-4'-phosphopantetheine + ATP + H(+) = 3'-dephospho-CoA + diphosphate [RHEA:19801]
Step 5 of 5: dephospho-CoA kinase (EC 2.7.1.24). Genes: coaE (ELE36_03825, A0A411HGK6)
  3'-dephospho-CoA + ATP = ADP + CoA + H(+) [RHEA:18245]

Pathway: coenzyme A biosynthesis (cofactor biosynthesis) in Pseudolysobacter antarcticus.
